Nucleotide metabolism > pyrimidines > catabolism > alanine aminotransferase (PYD4)
Populus trichocarpa, MapMan bin assignment (PLAZA 5.0)

Identifier: 6.2.4.6
Parent bin: Nucleotide metabolism > pyrimidines > catabolism

Genes assigned to this bin (3):
- LOC7456937 (alanine--glyoxylate aminotransferase 2 homolog 1, mitochondrial)
- LOC7468078 (alanine--glyoxylate aminotransferase 2 homolog 2, mitochondrial)
- LOC7460426 (alanine--glyoxylate aminotransferase 2 homolog 2, mitochondrial)
